Polymerase switching

Organism: Gallus gallus
Source: Reactome R-GGA-69091

Inferred computationally, by protein orthology, from the curated human pathway; names of forms and residue numbers follow that pathway's proteins.

Parent pathway: Leading Strand Synthesis; Lagging Strand Synthesis

References, PMID: 1967833, 1671046, 1670772

Steps in order:

(1) RFC binding displaces Pol Alpha
Reaction: RFC Heteropentamer + RNA primer-DNA primer:origin duplex => RFC Heteropentamer:RNA primer-DNA primer:origin duplex
Compartment: nucleoplasm
Where:
  RFC Heteropentamer = complex of RFC1, RFC5, RFC4, RFC2, RFC3
  RNA primer-DNA primer:origin duplex = complex of RNA primer:origin duplex:DNA polymerase alpha:primase complex, DNA primer
  RNA primer:origin duplex:DNA polymerase alpha:primase complex = complex of DNA polymerase alpha:primase, origin of replication, RNA primer
  DNA polymerase alpha:primase = complex of PRIM1:PRIM2, POLA2, POLA1
  PRIM1:PRIM2 = complex of PRIM1, PRIM2
  RFC Heteropentamer:RNA primer-DNA primer:origin duplex = complex of RFC Heteropentamer, RNA primer-DNA primer:origin duplex
References, PMID: 10656792, 8954124, 12930902, 23133398, 20505337, 1671046, 10329413, 16525505, 24533124, 10656791
Follows, from another pathway: The polymerase component of DNA polymerase alpha:primase synthesizes a 20-nucleotide primer at the origin (in DNA replication initiation)
Followed by: step 2

(2) Loading of PCNA - Sliding Clamp Formation
Reaction: PCNA homotrimer + ATP + RFC Heteropentamer:RNA primer-DNA primer:origin duplex => RFC Heteropentamer:RNA primer-DNA primer:origin duplex:PCNA homotrimer + ADP
Compartment: nucleoplasm
Where:
  PCNA homotrimer = complex of 3 PCNA
  RFC Heteropentamer:RNA primer-DNA primer:origin duplex:PCNA homotrimer = complex of PCNA homotrimer, RFC Heteropentamer:RNA primer-DNA primer:origin duplex
References, PMID: 2165567, 9660172
Followed by: step 3

(3) RFC dissociates after sliding clamp formation
Reaction: RFC Heteropentamer:RNA primer-DNA primer:origin duplex:PCNA homotrimer => RNA primer-DNA primer:origin duplex:PCNA + RFC Heteropentamer
Compartment: nucleoplasm
Where:
  RNA primer-DNA primer:origin duplex:PCNA = complex of PCNA homotrimer, RNA primer-DNA primer:origin duplex
References, PMID: 9822671
Followed by: step 4

(4) Formation of Processive Complex
Reaction: RNA primer-DNA primer:origin duplex:PCNA + DNA Polymerase delta tetramer => Processive complex
Compartment: nucleoplasm
Where:
  DNA Polymerase delta tetramer = complex of POLD4, POLD3, POLD2, Ghost homologue of POLD1
  Processive complex = complex of RNA primer-DNA primer:origin duplex:PCNA, DNA Polymerase delta tetramer
References, PMID: 1974050, 1682322, 8104944, 20826785, 7713898, 9191022, 10751307, 1671046, 7378348
Leads on, in another pathway, to: Formation of Okazaki fragments (in Processive synthesis on the lagging strand)

Genes (13): PCNA, POLA1, POLA2, POLD2, POLD3, POLD4, PRIM1, PRIM2, RFC1, RFC2, RFC3, RFC4, RFC5